# beta-Lactam resistance - Zophobihabitans entericus
KEGG pathway orb01501
Organism: Zophobihabitans entericus (Prokaryotes > Bacteria > other Gammaproteobacteria > Zophobihabitans)
Derived from the reference map by orthology, which does not show that the pathway is active here.
Class: Human Diseases > Drug resistance: antimicrobial

[Interactions and regulation (reference wiring, genes placed by orthology)]
- beta-Lactam antibiotics inhibits mrcA, mrdA, ftsI and the complex of IPMB12_01980 [acrB]/IPMB12_05560 [acrB] + IPMB12_01975 [acrA]/IPMB12_05565 [acrA] + tolC.
- beta-Lactam antibiotics indirectly activates IPMB12_04130 [ampG].
- IPMB12_04130 [ampG] indirectly activates nagZ.

[Genes]
- IPMB12_04130: AmpG family muropeptide MFS transporter [K08218]
- nagZ (IPMB12_05630): beta-N-acetylhexosaminidase [K01207; EC 3.2.1.52]
- IPMB12_01975: efflux RND transporter periplasmic adaptor subunit [K03585]
- IPMB12_05565: efflux RND transporter periplasmic adaptor subunit [K03585]
- IPMB12_01980: efflux RND transporter permease subunit [K18138]
- IPMB12_05560: efflux RND transporter permease subunit [K18138]
- tolC (IPMB12_07900): outer membrane channel protein TolC [K12340]
- mrcA (IPMB12_07180): peptidoglycan glycosyltransferase/peptidoglycan DD-transpeptidase MrcA [K05366; EC 2.4.99.28, 3.4.16.4]
- mrdA (IPMB12_00450): penicillin-binding protein 2 [K05515; EC 3.4.16.4]
- ftsI (IPMB12_04295): peptidoglycan glycosyltransferase FtsI [K03587; EC 3.4.16.4]
